Carbon fixation pathways in prokaryotes - Ignicoccus islandicus
KEGG pathway iis00720
Organism: Ignicoccus islandicus (Prokaryotes > Archaea > Thermoproteota > Ignicoccus)
Projected from a reference pathway through KEGG orthologs, so not all of it need apply to this organism.
Class: Metabolism > Energy metabolism

Dicarboxylate-hydroxybutyrate cycle (module M00374, partly present)
1. Acetyl-CoA => Pyruvate. 2 Reduced ferredoxin + Acetyl-CoA + CO2 + 2 H+ <=> 2 Oxidized ferredoxin + Pyruvate + CoA (R01196, EC 1.2.7.1, 1.2.7.11). Catalysed by pyruvate ferredoxin oxidoreductase alpha subunit: EYM_04020; pyruvate ferredoxin oxidoreductase beta subunit: EYM_04015; pyruvate ferredoxin oxidoreductase delta subunit: EYM_04025; pyruvate ferredoxin oxidoreductase gamma subunit: EYM_04030; 2-oxoglutarate/2-oxoacid ferredoxin oxidoreductase subunit alpha: EYM_04795; 2-oxoglutarate/2-oxoacid ferredoxin oxidoreductase subunit beta: EYM_04800.
2. Pyruvate => Phosphoenolpyruvate. ATP + Pyruvate + H2O <=> AMP + Phosphoenolpyruvate + Orthophosphate (R00199, EC 2.7.9.2). Catalysed by pyruvate, water dikinase: EYM_04745.
3. Phosphoenolpyruvate => Oxaloacetate. Orthophosphate + Oxaloacetate <=> H2O + Phosphoenolpyruvate + CO2 (R00345, EC 4.1.1.31). Catalysed by phosphoenolpyruvate carboxylase: EYM_03425.
4. Oxaloacetate => (S)-Malate. (S)-Malate + NAD+ <=> Oxaloacetate + NADH + H+ (R00342, EC 1.1.1.37). Catalysed by malate dehydrogenase: EYM_03995.
5. (S)-Malate <=> Fumarate. (S)-Malate <=> Fumarate + H2O (R01082, EC 4.2.1.2). Catalysed by fumarate hydratase, class I: EYM_07790.
6. Fumarate <=> Succinate. Quinone + Succinate <=> Hydroquinone + Fumarate (R02164, EC 1.3.5.1). Catalysed by succinate dehydrogenase flavoprotein subunit: sdhA (EYM_05140); succinate dehydrogenase cytochrome b subunit: EYM_01330.
7. Succinate => Succinyl-CoA. ATP + Succinate + CoA <=> ADP + Orthophosphate + Succinyl-CoA (R00405, EC 6.2.1.5). Catalysed by succinyl-CoA synthetase alpha subunit: EYM_00495; succinyl-CoA synthetase beta subunit: EYM_00490.
8. Succinyl-CoA => Succinate semialdehyde. Reaction R09280. No gene is listed for this step.
9. Succinate semialdehyde => 4-Hydroxybutanoic acid. Reaction R09281. No gene is listed for this step.
10. 4-Hydroxybutanoic acid => 4-Hydroxybutyryl-CoA. 4-Hydroxybutanoic acid + ATP + CoA <=> 4-Hydroxybutyryl-CoA + AMP + Diphosphate (R09279, EC 6.2.1.40). Catalysed by 4-hydroxybutyrate---CoA ligase (AMP-forming): EYM_04520.
11. 4-Hydroxybutyryl-CoA => Crotonoyl-CoA. 4-Hydroxybutyryl-CoA <=> Crotonoyl-CoA + H2O (R10782, EC 4.2.1.120). Catalysed by 4-hydroxybutyryl-CoA dehydratase / vinylacetyl-CoA-Delta-isomerase: EYM_00450.
12. Crotonoyl-CoA => (S)-3-Hydroxybutanoyl-CoA. Reaction R03026. No gene is listed for this step.
13. (S)-3-Hydroxybutanoyl-CoA => Acetoacetyl-CoA. Reaction R01975. No gene is listed for this step.
14. Acetoacetyl-CoA => Acetyl-CoA. 2 Acetyl-CoA <=> CoA + Acetoacetyl-CoA (R00238, EC 2.3.1.9). Catalysed by acetyl-CoA C-acetyltransferase: EYM_00425, EYM_01350.

Reductive citrate cycle (Arnon-Buchanan cycle) (module M00173, partly present)
1. Acetyl-CoA => Pyruvate. Reaction R01196 (EYM_04020, EYM_04015, EYM_04025, EYM_04030, EYM_04795, EYM_04800), as in step 1 of module M00374.
2. Pyruvate => Phosphoenolpyruvate. Reaction R00199 (EYM_04745), as in step 2 of module M00374.
3. Phosphoenolpyruvate => Oxaloacetate. Reaction R00345 (EYM_03425), as in step 3 of module M00374.
4. Oxaloacetate => (S)-Malate. Reaction R00342 (EYM_03995), as in step 4 of module M00374.
5. (S)-Malate <=> Fumarate. Reaction R01082 (EYM_07790), as in step 5 of module M00374.
6. Fumarate <=> Succinate. Reaction R02164 (sdhA, EYM_01330), as in step 6 of module M00374.
7. Succinate => Succinyl-CoA. Reaction R00405 (EYM_00495, EYM_00490), as in step 7 of module M00374.
8. Succinyl-CoA => 2-Oxoglutarate. 2 Reduced ferredoxin + Succinyl-CoA + CO2 + 2 H+ <=> 2 Oxidized ferredoxin + 2-Oxoglutarate + CoA (R01197, EC 1.2.7.11, 1.2.7.3). Catalysed by 2-oxoglutarate/2-oxoacid ferredoxin oxidoreductase subunit alpha: EYM_04795; 2-oxoglutarate/2-oxoacid ferredoxin oxidoreductase subunit beta: EYM_04800; 2-oxoglutarate ferredoxin oxidoreductase subunit delta: EYM_04810; 2-oxoglutarate ferredoxin oxidoreductase subunit gamma: EYM_04805.
9. 2-Oxoglutarate => Isocitrate. Isocitrate + NADP+ <=> 2-Oxoglutarate + CO2 + NADPH + H+ (R00267, EC 1.1.1.42). Catalysed by isocitrate dehydrogenase: EYM_04935.
10. Isocitrate => cis-Aconitate. Reaction R01900. No gene is listed for this step.
11. cis-Aconitate => Citrate. Reaction R01325. No gene is listed for this step.
12. Citrate => (3S)-Citryl-CoA. Reaction R01322. No gene is listed for this step.
13. (3S)-Citryl-CoA => Oxaloacetate + Acetyl-CoA. Reaction R00354. No gene is listed for this step.

Further reactions
Acetate => Acetyl-CoA. ATP + Acetate + CoA <=> AMP + Diphosphate + Acetyl-CoA (R00235, EC 6.2.1.1). Catalysed by acetyl-CoA synthetase: EYM_06930.
